# WALNUT_00031740 targets

Organism: Juglans regia
Source: PlantRegMap
Method: promoter scan with the factor's binding motif, no further support

Genes with the motif in their promoter (213):
WALNUT_00000118, WALNUT_00000295, WALNUT_00000341, WALNUT_00000496, WALNUT_00000597, WALNUT_00000756, WALNUT_00000964, WALNUT_00001166, WALNUT_00001434, WALNUT_00001563, WALNUT_00001570, WALNUT_00001693, WALNUT_00001805, WALNUT_00001918, WALNUT_00002223, WALNUT_00002690, WALNUT_00002692, WALNUT_00002693, WALNUT_00002897, WALNUT_00002915, WALNUT_00002958, WALNUT_00003030, WALNUT_00003194, WALNUT_00003228, WALNUT_00003297,
WALNUT_00003439, WALNUT_00003476, WALNUT_00003533, WALNUT_00003766, WALNUT_00003794, WALNUT_00003941, WALNUT_00004025, WALNUT_00004312, WALNUT_00004355, WALNUT_00004423, WALNUT_00004602, WALNUT_00004616, WALNUT_00004950, WALNUT_00004978, WALNUT_00005067, WALNUT_00005447, WALNUT_00005450, WALNUT_00005669, WALNUT_00005795, WALNUT_00006090, WALNUT_00006309, WALNUT_00006345, WALNUT_00006564, WALNUT_00006734, WALNUT_00006767,
WALNUT_00006796, WALNUT_00007357, WALNUT_00007588, WALNUT_00008207, WALNUT_00008401, WALNUT_00008623, WALNUT_00008625, WALNUT_00008655, WALNUT_00008932, WALNUT_00009015, WALNUT_00009614, WALNUT_00009754, WALNUT_00009920, WALNUT_00009976, WALNUT_00009982, WALNUT_00010066, WALNUT_00010089, WALNUT_00010091, WALNUT_00010122, WALNUT_00010938, WALNUT_00010992, WALNUT_00011011, WALNUT_00011183, WALNUT_00011237, WALNUT_00011258,
WALNUT_00011555, WALNUT_00011752, WALNUT_00011819, WALNUT_00011958, WALNUT_00011986, WALNUT_00012074, WALNUT_00012442, WALNUT_00012551, WALNUT_00012605, WALNUT_00012665, WALNUT_00012911, WALNUT_00012958, WALNUT_00012980, WALNUT_00012997, WALNUT_00013262, WALNUT_00013390, WALNUT_00013685, WALNUT_00013809, WALNUT_00013810, WALNUT_00013972, WALNUT_00013987, WALNUT_00014070, WALNUT_00014093, WALNUT_00014104, WALNUT_00014106,
WALNUT_00014122, WALNUT_00014213, WALNUT_00014251, WALNUT_00014260, WALNUT_00014843, WALNUT_00014912, WALNUT_00014924, WALNUT_00015126, WALNUT_00015330, WALNUT_00015336, WALNUT_00015661, WALNUT_00015819, WALNUT_00015899, WALNUT_00015917, WALNUT_00016098, WALNUT_00016163, WALNUT_00016230, WALNUT_00016252, WALNUT_00016790, WALNUT_00017027, WALNUT_00017264, WALNUT_00017509, WALNUT_00017557, WALNUT_00017642, WALNUT_00018021,
WALNUT_00018046, WALNUT_00018050, WALNUT_00018279, WALNUT_00018338, WALNUT_00018372, WALNUT_00018687, WALNUT_00018803, WALNUT_00018920, WALNUT_00019095, WALNUT_00019584, WALNUT_00020193, WALNUT_00020252, WALNUT_00020266, WALNUT_00020334, WALNUT_00020450, WALNUT_00020485, WALNUT_00020848, WALNUT_00021187, WALNUT_00021222, WALNUT_00021231, WALNUT_00021285, WALNUT_00021302, WALNUT_00021999, WALNUT_00022311, WALNUT_00022472,
WALNUT_00022917, WALNUT_00023002, WALNUT_00023068, WALNUT_00023161, WALNUT_00023174, WALNUT_00023521, WALNUT_00023653, WALNUT_00023736, WALNUT_00023867, WALNUT_00023941, WALNUT_00023975, WALNUT_00024121, WALNUT_00024197, WALNUT_00024764, WALNUT_00025027, WALNUT_00025253, WALNUT_00025259, WALNUT_00025506, WALNUT_00025806, WALNUT_00025977, WALNUT_00025978, WALNUT_00026247, WALNUT_00026267, WALNUT_00026362, WALNUT_00026393,
WALNUT_00026442, WALNUT_00026484, WALNUT_00026702, WALNUT_00026704, WALNUT_00027169, WALNUT_00027279, WALNUT_00027280, WALNUT_00027418, WALNUT_00027431, WALNUT_00027468, WALNUT_00027473, WALNUT_00027797, WALNUT_00027977, WALNUT_00028593, WALNUT_00028832, WALNUT_00028959, WALNUT_00028962, WALNUT_00028969, WALNUT_00029007, WALNUT_00029052, WALNUT_00029137, WALNUT_00029232, WALNUT_00029332, WALNUT_00029474, WALNUT_00029557,
WALNUT_00029591, WALNUT_00030059, WALNUT_00030077, WALNUT_00030114, WALNUT_00030334, WALNUT_00030671, WALNUT_00031144, WALNUT_00031983, WALNUT_00032113, WALNUT_00032240, WALNUT_00032246, WALNUT_00032265, WALNUT_00032276
